Organism: Schrenkiella parvula
Source: MapMan bin assignment (PLAZA 5.0)

Genes assigned to this bin (1):
- Sp6g37210

MapMan bin: Protein translocation > nucleus > nucleocytoplasmic transport > nuclear pore complex (NPC) > linker subcomplex > scaffold nucleoporin (NUP88)
Identifier: 23.5.1.1.3.2
Parent bin: Protein translocation > nucleus > nucleocytoplasmic transport > nuclear pore complex (NPC) > linker subcomplex
